Biotin biosynthesis in Paramesorhizobium salinisoli

Class: Cofactor biosynthesis. Proteins placed by automatic annotation (unreviewed entries).

Sub-pathway: biotin from 7,8-diaminononanoate
Step 1 of 2: dethiobiotin synthase (EC 6.3.3.3). Genes: bioD (DUT91_16520, A0A368JZD8)
  (7R,8S)-7,8-diammoniononanoate + CO2 + ATP = (4R,5S)-dethiobiotin + ADP + phosphate + 3 H(+) [RHEA:15805]
  (7R,8S)-8-amino-7-(carboxyamino)nonanoate + ATP = (4R,5S)-dethiobiotin + ADP + phosphate + H(+) [RHEA:63684]
Step 2 of 2: biotin synthase (EC 2.8.1.6). Genes: bioB (DUT91_16515, A0A368K1H9)
  (4R,5S)-dethiobiotin + (sulfur carrier)-SH + 2 reduced [2Fe-2S]-[ferredoxin] + 2 S-adenosyl-L-methionine = (sulfur carrier)-H + biotin + 2 5'-deoxyadenosine + 2 L-methionine + 2 oxidized [2Fe-2S]-[ferredoxin] [RHEA:22060]
